MapMan bin: Coenzyme metabolism > NAD/NADP biosynthesis > Preiss-Handler salvage pathway > nicotinamidase (NIC)
Species: Magnolia biondii
Database: MapMan bin assignment (PLAZA 5.0)
Identifier: 7.9.2.1
Parent bin: Coenzyme metabolism > NAD/NADP biosynthesis > Preiss-Handler salvage pathway

Genes assigned to this bin (2):
- MBI06_g20294_MAGBIO
- MBI16_g27575_MAGBIO
